# Valine, leucine and isoleucine biosynthesis - Psychrobacter alimentarius
KEGG pathway pali00290
Organism: Psychrobacter alimentarius (Prokaryotes > Bacteria > other Gammaproteobacteria > Psychrobacter)
Derived from the reference map by orthology, which does not show that the pathway is active here.
Class: Metabolism > Amino acid metabolism

Valine/isoleucine biosynthesis, pyruvate => valine / 2-oxobutanoate => isoleucine (module M00019, complete in this genome):
1. Pyruvate => (S)-2-Acetolactate. (S)-2-Acetolactate + CO2 <=> 2 Pyruvate (R00226, EC 2.2.1.6). Catalysed by acetolactate synthase I/II/III large subunit: A3K91_1622, A3K91_0605; acetolactate synthase I/III small subunit: A3K91_0606.
2. (S)-2-Acetolactate <=> 3-Hydroxy-3-methyl-2-oxobutanoic acid (R05071, EC 1.1.1.86). Catalysed by ketol-acid reductoisomerase: A3K91_0607.
3. 3-Hydroxy-3-methyl-2-oxobutanoic acid <=> (R)-2,3-Dihydroxy-3-methylbutanoate. (R)-2,3-Dihydroxy-3-methylbutanoate + NADP+ <=> 3-Hydroxy-3-methyl-2-oxobutanoic acid + NADPH + H+ (R04440, EC 1.1.1.86). Catalysed by ketol-acid reductoisomerase: A3K91_0607.
* Alternative to steps 2-3: (S)-2-Acetolactate => (R)-2,3-Dihydroxy-3-methylbutanoate. (R)-2,3-Dihydroxy-3-methylbutanoate + NADP+ <=> (S)-2-Acetolactate + NADPH + H+ (R04439, EC 1.1.1.86). Catalysed by ketol-acid reductoisomerase: A3K91_0607.
4. (R)-2,3-Dihydroxy-3-methylbutanoate => 3-Methyl-2-oxobutanoic acid. (R)-2,3-Dihydroxy-3-methylbutanoate <=> 3-Methyl-2-oxobutanoic acid + H2O (R04441, EC 4.2.1.9). Catalysed by dihydroxy-acid dehydratase: A3K91_1033.
5. 3-Methyl-2-oxobutanoic acid => L-Valine. L-Valine + 2-Oxoglutarate <=> 3-Methyl-2-oxobutanoic acid + L-Glutamate (R01214, EC 2.6.1.42). Catalysed by branched-chain amino acid aminotransferase: A3K91_1140.
6. New starting compound: 2-Oxobutanoate => (S)-2-Aceto-2-hydroxybutanoate. Pyruvate + 2-Oxobutanoate <=> (S)-2-Aceto-2-hydroxybutanoate + CO2 (R08648, EC 2.2.1.6). Catalysed by acetolactate synthase I/II/III large subunit: A3K91_1622, A3K91_0605; acetolactate synthase I/III small subunit: A3K91_0606.
7. (S)-2-Aceto-2-hydroxybutanoate <=> (R)-3-Hydroxy-3-methyl-2-oxopentanoate (R05069, EC 1.1.1.86). Catalysed by ketol-acid reductoisomerase: A3K91_0607.
8. (R)-3-Hydroxy-3-methyl-2-oxopentanoate <=> (R)-2,3-Dihydroxy-3-methylpentanoate. (R)-2,3-Dihydroxy-3-methylpentanoate + NADP+ <=> (R)-3-Hydroxy-3-methyl-2-oxopentanoate + NADPH + H+ (R05068, EC 1.1.1.86). Catalysed by ketol-acid reductoisomerase: A3K91_0607.
9. (R)-2,3-Dihydroxy-3-methylpentanoate => (S)-3-Methyl-2-oxopentanoic acid. (R)-2,3-Dihydroxy-3-methylpentanoate <=> (S)-3-Methyl-2-oxopentanoic acid + H2O (R05070, EC 4.2.1.9). Catalysed by dihydroxy-acid dehydratase: A3K91_1033.
10. (S)-3-Methyl-2-oxopentanoic acid => L-Isoleucine. L-Isoleucine + 2-Oxoglutarate <=> (S)-3-Methyl-2-oxopentanoic acid + L-Glutamate (R02199, EC 2.6.1.42). Catalysed by branched-chain amino acid aminotransferase: A3K91_1140.

Leucine biosynthesis, 2-oxoisovalerate => 2-oxoisocaproate (module M00432, complete in this genome):
1. 3-Methyl-2-oxobutanoic acid + Acetyl-CoA => alpha-Isopropylmalate. alpha-Isopropylmalate + CoA <=> Acetyl-CoA + 3-Methyl-2-oxobutanoic acid + H2O (R01213, EC 2.3.3.13). Catalysed by 2-isopropylmalate synthase: A3K91_1125.
2. alpha-Isopropylmalate <=> (2R,3S)-3-Isopropylmalate. alpha-Isopropylmalate <=> 2-Isopropylmaleate + H2O (R03968, EC 4.2.1.33). Catalysed by 3-isopropylmalate/(R)-2-methylmalate dehydratase large subunit: A3K91_0931; 3-isopropylmalate/(R)-2-methylmalate dehydratase small subunit: A3K91_0932. Then: (2R,3S)-3-Isopropylmalate <=> 2-Isopropylmaleate + H2O (R04001, EC 4.2.1.33). Catalysed by 3-isopropylmalate/(R)-2-methylmalate dehydratase large subunit: A3K91_0931; 3-isopropylmalate/(R)-2-methylmalate dehydratase small subunit: A3K91_0932.
3. (2R,3S)-3-Isopropylmalate => 4-Methyl-2-oxopentanoate. (2R,3S)-3-Isopropylmalate + NAD+ <=> (2S)-2-Isopropyl-3-oxosuccinate + NADH + H+ (R04426, EC 1.1.1.85). Catalysed by 3-isopropylmalate dehydrogenase: A3K91_0934. Then: 4-Methyl-2-oxopentanoate + CO2 <=> (2S)-2-Isopropyl-3-oxosuccinate (R01652). Non-enzymatic.

Isoleucine biosynthesis, pyruvate => 2-oxobutanoate (module M00535, partly present):
1. Pyruvate => (R)-2-Methylmalate. Reaction R07399. No gene is listed for this step.
2. (R)-2-Methylmalate => 2-Methylmaleate. (R)-2-Methylmalate <=> 2-Methylmaleate + H2O (R03896, EC 4.2.1.35). Catalysed by 3-isopropylmalate/(R)-2-methylmalate dehydratase large subunit: A3K91_0931; 3-isopropylmalate/(R)-2-methylmalate dehydratase small subunit: A3K91_0932.
3. 2-Methylmaleate => D-erythro-3-Methylmalate. 2-Methylmaleate + H2O <=> D-erythro-3-Methylmalate (R03898, EC 4.2.1.35). Catalysed by 3-isopropylmalate/(R)-2-methylmalate dehydratase large subunit: A3K91_0931; 3-isopropylmalate/(R)-2-methylmalate dehydratase small subunit: A3K91_0932.
4. D-erythro-3-Methylmalate => 2-Oxobutanoate. 2-Oxobutanoate + CO2 + NADH + H+ <=> D-erythro-3-Methylmalate + NAD+ (R00994, EC 1.1.1.85). Catalysed by 3-isopropylmalate dehydrogenase: A3K91_0934.

Further reactions:
* L-Threonine => 2-Oxobutanoate. L-Threonine <=> 2-Oxobutanoate + Ammonia (R00996, EC 4.3.1.19). Catalysed by threonine dehydratase: A3K91_1475.
* 3-Methyl-2-oxobutanoic acid <=> L-Valine. L-Valine + Pyruvate <=> 3-Methyl-2-oxobutanoic acid + L-Alanine (R01215, EC 2.6.1.66). Catalysed by valine--pyruvate aminotransferase: A3K91_2697; alanine-synthesizing transaminase: A3K91_1896.
* L-Leucine <=> 4-Methyl-2-oxopentanoate. L-Leucine + 2-Oxoglutarate <=> 4-Methyl-2-oxopentanoate + L-Glutamate (R01090, EC 2.6.1.42). Catalysed by branched-chain amino acid aminotransferase: A3K91_1140.

Modules complete in this genome:
* Valine/isoleucine biosynthesis, pyruvate => valine / 2-oxobutanoate => isoleucine (M00019)
* Isoleucine biosynthesis, threonine => 2-oxobutanoate => isoleucine (M00570)
* Leucine biosynthesis, 2-oxoisovalerate => 2-oxoisocaproate (M00432)
